A KEGG organism pathway
Organism: Isoptericola halotolerans (Prokaryotes > Bacteria > Actinomycetota > Isoptericola)
Derived from the reference map by orthology, which does not show that the pathway is active here.
Only part of this genome's gene assignments is listed here.

Reaction sequence 1 (genes listed for only part of it):
Step 1: 5-Phospho-alpha-D-ribose 1-diphosphate + L-Glutamine => 5-Phosphoribosylamine. 5-Phosphoribosylamine + Diphosphate + L-Glutamate <=> L-Glutamine + 5-Phospho-alpha-D-ribose 1-diphosphate + H2O (R01072, EC 2.4.2.14). Catalysed by amidophosphoribosyltransferase: purF (UQW22_02745).
Step 2: 5-Phosphoribosylamine => 5'-Phosphoribosylglycinamide. ATP + 5-Phosphoribosylamine + Glycine <=> ADP + Orthophosphate + 5'-Phosphoribosylglycinamide (R04144, EC 6.3.4.13). Catalysed by phosphoribosylamine---glycine ligase: purD (UQW22_02990).
Step 3: 5'-Phosphoribosylglycinamide => 5'-Phosphoribosyl-N-formylglycinamide. 10-Formyltetrahydrofolate + 5'-Phosphoribosylglycinamide <=> Tetrahydrofolate + 5'-Phosphoribosyl-N-formylglycinamide (R04325, EC 2.1.2.2). Catalysed by phosphoribosylglycinamide formyltransferase 1: purN (UQW22_00270).
Step 4: 5'-Phosphoribosyl-N-formylglycinamide => 2-(Formamido)-N1-(5'-phosphoribosyl)acetamidine. ATP + 5'-Phosphoribosyl-N-formylglycinamide + L-Glutamine + H2O <=> ADP + Orthophosphate + 2-(Formamido)-N1-(5'-phosphoribosyl)acetamidine + L-Glutamate (R04463, EC 6.3.5.3). Catalysed by phosphoribosylformylglycinamidine synthase subunit PurS: purS (UQW22_02970); phosphoribosylformylglycinamidine synthase subunit PurQ / glutaminase: purQ (UQW22_02965); phosphoribosylformylglycinamidine synthase subunit PurL: purL (UQW22_02820).
Step 5: 2-(Formamido)-N1-(5'-phosphoribosyl)acetamidine => Aminoimidazole ribotide. ATP + 2-(Formamido)-N1-(5'-phosphoribosyl)acetamidine <=> ADP + Orthophosphate + Aminoimidazole ribotide (R04208, EC 6.3.3.1). Catalysed by phosphoribosylformylglycinamidine cyclo-ligase: purM (UQW22_02740).
Step 6: Aminoimidazole ribotide => 5-Carboxyamino-1-(5-phospho-D-ribosyl)imidazole. Reaction R07404.
Step 7: 5-Carboxyamino-1-(5-phospho-D-ribosyl)imidazole <=> 1-(5-Phospho-D-ribosyl)-5-amino-4-imidazolecarboxylate. Reaction R07405.
Step 8: 1-(5-Phospho-D-ribosyl)-5-amino-4-imidazolecarboxylate <=> 1-(5'-Phosphoribosyl)-5-amino-4-(N-succinocarboxamide)-imidazole. ATP + 1-(5-Phospho-D-ribosyl)-5-amino-4-imidazolecarboxylate + L-Aspartate <=> ADP + Orthophosphate + 1-(5'-Phosphoribosyl)-5-amino-4-(N-succinocarboxamide)-imidazole (R04591, EC 6.3.2.6). Catalysed by phosphoribosylaminoimidazole-succinocarboxamide synthase: UQW22_02980.
Step 9: 1-(5'-Phosphoribosyl)-5-amino-4-(N-succinocarboxamide)-imidazole <=> 1-(5'-Phosphoribosyl)-5-amino-4-imidazolecarboxamide. 1-(5'-Phosphoribosyl)-5-amino-4-(N-succinocarboxamide)-imidazole <=> Fumarate + 1-(5'-Phosphoribosyl)-5-amino-4-imidazolecarboxamide (R04559, EC 4.3.2.2). Catalysed by adenylosuccinate lyase: purB (UQW22_03595).
Step 10: 1-(5'-Phosphoribosyl)-5-amino-4-imidazolecarboxamide => 1-(5'-Phosphoribosyl)-5-formamido-4-imidazolecarboxamide. 10-Formyltetrahydrofolate + 1-(5'-Phosphoribosyl)-5-amino-4-imidazolecarboxamide <=> Tetrahydrofolate + 1-(5'-Phosphoribosyl)-5-formamido-4-imidazolecarboxamide (R04560, EC 2.1.2.3). Catalysed by phosphoribosylaminoimidazolecarboxamide formyltransferase / IMP cyclohydrolase: purH (UQW22_00240).
Step 11: 1-(5'-Phosphoribosyl)-5-formamido-4-imidazolecarboxamide <=> IMP. IMP + H2O <=> 1-(5'-Phosphoribosyl)-5-formamido-4-imidazolecarboxamide (R01127, EC 3.5.4.10). Catalysed by phosphoribosylaminoimidazolecarboxamide formyltransferase / IMP cyclohydrolase: purH.

Reaction sequence 2:
Step 1: ADP => dADP. dADP + Thioredoxin disulfide + H2O <=> Thioredoxin + ADP (R02017, EC 1.17.4.1). Catalysed by ribonucleoside-diphosphate reductase alpha chain: nrdE (UQW22_11215); ribonucleoside-diphosphate reductase beta chain: nrdF (UQW22_11220).
Step 2: dADP <=> dATP. ATP + dADP <=> ADP + dATP (R01137, EC 2.7.4.6). Catalysed by nucleoside-diphosphate kinase: ndk (UQW22_16940).
Step 3: New starting compound: GDP => dGDP. dGDP + Thioredoxin disulfide + H2O <=> GDP + Thioredoxin (R02019, EC 1.17.4.1). Catalysed by ribonucleoside-diphosphate reductase alpha chain: nrdE; ribonucleoside-diphosphate reductase beta chain: nrdF.
Step 4: dGDP <=> dGTP. ATP + dGDP <=> ADP + dGTP (R01857, EC 2.7.4.6). Catalysed by nucleoside-diphosphate kinase: ndk.
Step 5: New starting compound: CDP => dCDP. dCDP + Thioredoxin disulfide + H2O <=> Thioredoxin + CDP (R02024, EC 1.17.4.1). Catalysed by ribonucleoside-diphosphate reductase alpha chain: nrdE; ribonucleoside-diphosphate reductase beta chain: nrdF.
Step 6: dCDP => dCTP. ATP + dCDP <=> ADP + dCTP (R02326, EC 2.7.4.6). Catalysed by nucleoside-diphosphate kinase: ndk.
Step 7: New starting compound: UDP => dUDP. dUDP + Thioredoxin disulfide + H2O <=> Thioredoxin + UDP (R02018, EC 1.17.4.1). Catalysed by ribonucleoside-diphosphate reductase alpha chain: nrdE; ribonucleoside-diphosphate reductase beta chain: nrdF.
Step 8: dUDP => dUTP. ATP + dUDP <=> ADP + dUTP (R02331, EC 2.7.4.6). Catalysed by nucleoside-diphosphate kinase: ndk.

Reaction sequence 3 (genes listed for only part of it):
Step 1: IMP => N6-(1,2-Dicarboxyethyl)-AMP. Reaction R01135.
Step 2: N6-(1,2-Dicarboxyethyl)-AMP => AMP. N6-(1,2-Dicarboxyethyl)-AMP <=> Fumarate + AMP (R01083, EC 4.3.2.2). Catalysed by adenylosuccinate lyase: purB.
Step 3: AMP <=> ADP. Reaction R00127 or R00333.
Step 4: ADP <=> ATP. ATP + NDP <=> ADP + Nucleoside triphosphate (R00331, EC 2.7.4.6). Catalysed by nucleoside-diphosphate kinase: ndk.

Reaction sequence 4 (genes listed for only part of it):
Step 1: IMP => Xanthosine 5'-phosphate. IMP + NAD+ + H2O <=> Xanthosine 5'-phosphate + NADH + H+ (R01130, EC 1.1.1.205). Catalysed by IMP dehydrogenase: UQW22_00520, guaB (UQW22_00530).
Step 2: Xanthosine 5'-phosphate => GMP. Reaction R01230 or R01231.
Step 3: GMP <=> GDP. ATP + GMP <=> ADP + GDP (R00332, EC 2.7.4.8). Catalysed by guanylate kinase: gmk (UQW22_14430).
Step 4: GDP <=> GTP. ATP + GDP <=> ADP + GTP (R00330, EC 2.7.4.6). Catalysed by nucleoside-diphosphate kinase: ndk.

Further reactions:
  D-Ribose 5-phosphate => 5-Phospho-alpha-D-ribose 1-diphosphate. ATP + D-Ribose 5-phosphate <=> AMP + 5-Phospho-alpha-D-ribose 1-diphosphate (R01049, EC 2.7.6.1). Catalysed by ribose-phosphate pyrophosphokinase: UQW22_09610.
  Hypoxanthine => IMP. IMP + Diphosphate <=> Hypoxanthine + 5-Phospho-alpha-D-ribose 1-diphosphate (R01132, EC 2.4.2.8). Catalysed by hypoxanthine phosphoribosyltransferase: hpt (UQW22_08655).
  Xanthine => Xanthosine 5'-phosphate. Xanthosine 5'-phosphate + Diphosphate <=> Xanthine + 5-Phospho-alpha-D-ribose 1-diphosphate (R02142, EC 2.4.2.8). Catalysed by hypoxanthine phosphoribosyltransferase: hpt.
  Urea => HCO3- + Ammonia. Urea + 2 H2O <=> HCO3- + 2 Ammonia (R13420, EC 3.5.1.5). Catalysed by urease subunit beta: ureB (UQW22_00605).
  Guanine => GMP. GMP + Diphosphate <=> Guanine + 5-Phospho-alpha-D-ribose 1-diphosphate (R01229, EC 2.4.2.8). Catalysed by hypoxanthine phosphoribosyltransferase: hpt.
  dGTP => dGMP. dGTP + H2O <=> dGMP + Diphosphate (R01855, EC 3.6.1.-). Catalysed by XTP/dITP diphosphohydrolase: rdgB (UQW22_17705).
  dGMP <=> dGDP. ATP + dGMP <=> ADP + dGDP (R02090, EC 2.7.4.8). Catalysed by guanylate kinase: gmk.
  N6-Succino-2-amino-2'-deoxyadenylate => dZMP. N6-Succino-2-amino-2'-deoxyadenylate <=> dZMP + Fumarate (R12851, EC 4.3.2.2). Catalysed by adenylosuccinate lyase: purB.
  dZMP => dZDP. dZMP + ATP <=> dZDP + ADP (R12852, EC 2.7.4.8). Catalysed by guanylate kinase: gmk.
  dZDP => dZTP. dZDP + ATP <=> dZTP + ADP (R12853, EC 2.7.4.6). Catalysed by nucleoside-diphosphate kinase: ndk.
  IDP <=> ITP. ATP + IDP <=> ADP + ITP (R00722, EC 2.7.4.6). Catalysed by nucleoside-diphosphate kinase: ndk.
  ITP => IMP. ITP + H2O <=> IMP + Diphosphate (R00720, EC 3.6.1.66). Catalysed by XTP/dITP diphosphohydrolase: rdgB.
  alpha-D-Ribose 1-phosphate <=> D-Ribose 5-phosphate (R01057, EC 5.4.2.2). Catalysed by phosphoglucomutase: pgm (UQW22_03640).
  XTP => Xanthosine 5'-phosphate. XTP + H2O <=> Xanthosine 5'-phosphate + Diphosphate (R02720, EC 3.6.1.66). Catalysed by XTP/dITP diphosphohydrolase: rdgB.
  dIDP <=> dITP. ATP + dIDP <=> ADP + dITP (R03530, EC 2.7.4.6). Catalysed by nucleoside-diphosphate kinase: ndk.
  dITP => 2'-Deoxyinosine 5'-phosphate. dITP + H2O <=> 2'-Deoxyinosine 5'-phosphate + Diphosphate (R03531, EC 3.6.1.66). Catalysed by XTP/dITP diphosphohydrolase: rdgB.
  Sulfate => Adenylyl sulfate. ATP + Sulfate <=> Diphosphate + Adenylyl sulfate (R00529, EC 2.7.7.4). Catalysed by sulfate adenylyltransferase subunit 1: cysN (UQW22_10720); sulfate adenylyltransferase subunit 2: cysD (UQW22_10715); sulfate adenylyltransferase: cysC (UQW22_10700).

The pathway described above: Purine metabolism - Isoptericola halotolerans
KEGG pathway iha00230
Class: Metabolism > Nucleotide metabolism

Modules complete in this genome:
  De novo purine biosynthesis, PRPP + glutamine => IMP (M00048)
  Adenine ribonucleotide biosynthesis, IMP => ADP,ATP (M00049)
  Deoxyribonucleotide biosynthesis, ADP/GDP/CDP/UDP => dATP/dGTP/dCTP/dUTP (M00053)
  PRPP biosynthesis, ribose-5P => PRPP (M00005)
